Campylobacter fetus CFViADRI545

Carbohydrate-active enzymes of this genome, by CAZy family (locus or protein name [GenBank protein]).
Taxonomy ID: 196
Lineage: cellular organisms; Bacteria; Pseudomonadati; Campylobacterota; Epsilonproteobacteria; Campylobacterales; Campylobacteraceae; Campylobacter
Glycoside Hydrolases (GH) in 8 proteins; GlycosylTransferases (GT) in 29 proteins; Carbohydrate Esterases (CE) in 1 proteins

GH3 (1): GZ988_004675 [QMS61801.1]
GH23 (2): GZ988_006870 [QMS60266.1]; GZ988_000550 [QMS61041.1]
GH73 (1): GZ988_010365 [QMS61973.1]
GH108 (3): GZ988_004175 [QMS61711.1]; GZ988_005305 [QMS59966.1]; GZ988_002815 (fragment) [QMS61924.1]
GHnc (1): GZ988_010665 [QMS62015.1]
GT2 (4): GZ988_008325 [QMS60527.1]; GZ988_008265 [QMS60515.1]; GZ988_009560 [QMS60758.1]; GZ988_005435 [QMS59991.1]
GT4 (12): GZ988_003175 [QMS61537.1]; GZ988_008345 [QMS60531.1]; GZ988_008230 (PglA) [QMS60508.1]; GZ988_003155 [QMS61533.1]; GZ988_003150 [QMS61532.1]; GZ988_008370 [QMS60536.1]; GZ988_008355 [QMS60533.1]; GZ988_008250 [QMS60512.1]; GZ988_008245 [QMS60511.1]; GZ988_009575 [QMS60761.1]; GZ988_009605 [QMS60766.1]; GZ988_008240 [QMS60510.1]
GT9 (4): GZ988_008375 (WaaF) [QMS60537.1]; GZ988_008350 [QMS60532.1]; GZ988_008315 (WaaC) [QMS60525.1]; GZ988_008330 (RfaQ) [QMS60528.1]
GT19 (1): GZ988_002115 [QMS61336.1]
GT28 (1): GZ988_004960 [QMS61855.1]
GT30 (1): GZ988_006145 (WaaA) [QMS60128.1]
GT51 (1): GZ988_006090 [QMS60118.1]
GT66 (1): GZ988_008235 [QMS60509.1]
GT119 (2): GZ988_007020 [QMS60293.1]; GZ988_004955 [QMS61854.1]
GTnc (2): GZ988_008360 [QMS60534.1]; GZ988_009465 [QMS60743.1]
CE11 (1): GZ988_008805 [QMS60616.1]